Allantoin degradation

Organism: Eucalyptus grandis
Source: Plant Reactome R-EGR-1119502; GO: allantoin catabolic process (GO:0000256)

Inferred computationally, by protein orthology, from the curated rice pathway; names of forms and residue numbers follow that pathway's proteins.

Parent pathway: Amine and polyamine biosynthesis

Steps, following the curated links (steps without a link are placed after those that make their inputs):

(1) Conversion of allantoin to allantoate
Reaction: H2O + allantoin [endoplasmic reticulum lumen] => allantoate [endoplasmic reticulum lumen]
Catalysed by: EUGRSUZ_E03319 [endoplasmic reticulum lumen], allantoinase activity (EC 3.5.2.5)
Where:
  allantoate = allantoic acid
Next: step 2

(2) Conversion of allantoate to ureidoglycine
Reaction: H2O + allantoate [endoplasmic reticulum lumen] => S-ureidoglycine [endoplasmic reticulum lumen] + CO2 [endoplasmic reticulum lumen] + NH4+ [endoplasmic reticulum lumen]
Catalysed by: LOC104440608 [endoplasmic reticulum lumen], allantoate deiminase activity (EC 3.5.3.9)
Where:
  S-ureidoglycine = (S)-2-ureidoglycine zwitterion
Next: step 3

(3) Conversion of ureidoglycine to ureidoglycolate
Reaction: S-ureidoglycine [endoplasmic reticulum lumen] + H2O => S-(-)-Ureidoglycolate [endoplasmic reticulum lumen] + NH4+ [endoplasmic reticulum lumen]
Catalysed by: LOC104441965 [endoplasmic reticulum lumen], ureidoglycine aminohydrolase activity (EC 3.5.3.26)
Where:
  S-(-)-Ureidoglycolate = (-)-ureidoglycolic acid
Next: step 4

(4) Conversion of ureidoglycolate to glyoxylate
Reaction: H2O + S-(-)-Ureidoglycolate [endoplasmic reticulum lumen] => glyoxylate [endoplasmic reticulum lumen] + CO2 [endoplasmic reticulum lumen] + NH4+ [endoplasmic reticulum lumen]
Catalysed by: LOC104414568 [endoplasmic reticulum lumen], ureidoglycolate hydrolase activity (EC 3.5.1.116)
Where:
  glyoxylate = glyoxylic acid
Next: step 5

(5) Conversion of glyoxylate to 2-hydroxy-3-oxopropanoic acid
Reaction: glyoxylate => 2-hydroxy-3-oxopropanoic acid + CO2
Location: plastid stroma
Catalysed by: Homologues of tartronate-semialdehyde synthase, tartronate-semialdehyde synthase activity (EC 4.1.1.47)
Where:
  Homologues of tartronate-semialdehyde synthase = any of EUGRSUZ_L02272, LOC104429238, LOC104422772, LOC104427843, EUGRSUZ_L01139, LOC104422688, LOC104423824, LOC104422950, EUGRSUZ_A00548, LOC104426367, EUGRSUZ_L01137

(6) Conversion of glycerate to 3-phosphoglycerate
Reaction: D-glycerate + ATP => ADP + 3PG
Location: plastid stroma
Catalysed by: LOC104449492 [chloroplast], glycerate kinase activity (EC 2.7.1.31)
Where:
  D-glycerate = D-glyceric acid
  3PG = 3-phosphonato-D-glycerate(3-)

Members (16): EUGRSUZ_A00548, EUGRSUZ_E03319, EUGRSUZ_L01137, EUGRSUZ_L01139, EUGRSUZ_L02272, LOC104414568, LOC104422688, LOC104422772, LOC104422950, LOC104423824, LOC104426367, LOC104427843, LOC104429238, LOC104440608, LOC104441965, LOC104449492